Organism: Sphingosinithalassobacter tenebrarum zrk23, genome GCF_011057975.1 (Alphaproteobacteria); 11 of 11 orthologous groups of one pathway present.

- MurA, UDP-N-acetylglucosamine enolpyruvyl transferase (COG0766; EC 2.5.1.7): G5C33_RS19105 (WP_165328601.1, 427 aa)
- MurB, UDP-N-acetylmuramate dehydrogenase (COG0812; 1.3.1.98): G5C33_RS08450 (WP_165328775.1, 299 aa)
- MurC, UDP-N-acetylmuramate-alanine ligase (COG0773; EC 6.3.2.8): G5C33_RS06275 (WP_165326432.1, 464 aa), G5C33_RS08440 (WP_165326807.1, 476 aa)
- MurD, UDP-N-acetylmuramoylalanine-D-glutamate ligase (COG0771; EC 6.3.2.9): G5C33_RS08425 (WP_228275246.1, 474 aa)
- MurE, UDP-N-acetylmuramyl tripeptide synthase (COG0769; EC 6.3.2.13): G5C33_RS08410 (WP_165326804.1, 471 aa)
- MurF, UDP-N-acetylmuramyl pentapeptide synthase (COG0770; EC 6.3.2.10): G5C33_RS08415 (WP_165328772.1, 457 aa)
- Rfe, UDP-N-acetylmuramyl pentapeptide phosphotransferase/UDP-N-acetylglucosamine-1-phosphate transferase (COG0472; EC 2.7.8.13): G5C33_RS08420 (WP_165326805.1, 355 aa)
- MurG, UDP-N-acetylglucosamine:LPS N-acetylglucosamine transferase (COG0707; EC 2.4.1.227): G5C33_RS08435 (WP_165326806.1, 383 aa)
- MurI, Glutamate racemase (COG0796; EC 5.1.1.3): G5C33_RS03490 (WP_165325938.1, 267 aa)
- DdlA, D-alanine-D-alanine ligase (COG1181; EC 6.3.2.4): G5C33_RS08455 (WP_228275247.1, 314 aa)
- Alr, Alanine racemase (COG0787; EC 5.1.1.1): G5C33_RS05185 (WP_165326245.1, 346 aa)

Pathway or system: Mureine biosynthesis.
